Salipiger abyssi JLT2014
========================

Carbohydrate-active enzymes of this genome, by CAZy family (locus or protein name [GenBank protein]).
Taxonomy ID: 1250539
Lineage: cellular organisms; Bacteria; Pseudomonadati; Pseudomonadota; Alphaproteobacteria; Rhodobacterales; Roseobacteraceae; Salipiger
Glycoside Hydrolases (GH) in 32 proteins; GlycosylTransferases (GT) in 54 proteins; Carbohydrate Esterases (CE) in 3 proteins; Carbohydrate-Binding Modules (CBM) in 6 proteins

GH1
  Ga0080574_TMP4449 [APZ54783.1]
GH3
  Ga0080574_TMP4142 [APZ54476.1]
GH13
  Ga0080574_TMP4317 [APZ54651.1]
  Ga0080574_TMP4444 [APZ54778.1]
GH19
  Ga0080574_TMP877 [APZ51211.1]
  Ga0080574_TMP3425 [APZ53759.1]
GH23
  Ga0080574_TMP708 [APZ51042.1]
  Ga0080574_TMP1958 [APZ52292.1]
  Ga0080574_TMP577 [APZ50911.1]
  Ga0080574_TMP3100 [APZ53434.1]
  Ga0080574_TMP4298 [APZ54632.1]
  Ga0080574_TMP3595 [APZ53929.1]
  Ga0080574_TMP1448 [APZ51782.1]
  Ga0080574_TMP573 [APZ50907.1]
  Ga0080574_TMP4673 [APZ55007.1]
GH39
  Ga0080574_TMP2542 [APZ52876.1]
GH63
  Ga0080574_TMP1096 [APZ51430.1]
GH77
  Ga0080574_TMP4456 [APZ54790.1]
GH102
  Ga0080574_TMP2302 [APZ52636.1]
GH103
  Ga0080574_TMP2411 [APZ52745.1]
  Ga0080574_TMP4112 [APZ54446.1]
  Ga0080574_TMP1642 [APZ51976.1]
  Ga0080574_TMP2821 [APZ53155.1]
GH108
  Ga0080574_TMP4003 [APZ54337.1]
  Ga0080574_TMP2817 [APZ53151.1]
GH176
  Ga0080574_TMP4818 [APZ55152.1]
GH186
  Ga0080574_TMP1863 [APZ52197.1]
GHnc
  Ga0080574_TMP1722 (fragment) [APZ52056.1]
  Ga0080574_TMP2317 [APZ52651.1]
  Ga0080574_TMP69 [APZ50403.1]
GT2
  Ga0080574_TMP1692 [APZ52026.1]
  Ga0080574_TMP2174 [APZ52508.1]
  Ga0080574_TMP1865 [APZ52199.1]
  Ga0080574_TMP2177 [APZ52511.1]
  Ga0080574_TMP3139 [APZ53473.1]
  Ga0080574_TMP4920 [APZ55202.1]
  Ga0080574_TMP1852 [APZ52186.1]
  Ga0080574_TMP2187 [APZ52521.1]
  Ga0080574_TMP4922 [APZ55204.1]
  Ga0080574_TMP2168 [APZ52502.1]
  Ga0080574_TMP1851 [APZ52185.1]
  Ga0080574_TMP2463 [APZ52797.1]
  Ga0080574_TMP2029 [APZ52363.1]
  Ga0080574_TMP1274 [APZ51608.1]
GT2+GT4
  Ga0080574_TMP4923 [APZ55205.1]
GT4
  Ga0080574_TMP2159 [APZ52493.1]
  Ga0080574_TMP2156 [APZ52490.1]
  Ga0080574_TMP2546 [APZ52880.1]
  Ga0080574_TMP2178 [APZ52512.1]
  Ga0080574_TMP2167 [APZ52501.1]
  Ga0080574_TMP4066 [APZ54400.1]
  Ga0080574_TMP1853 [APZ52187.1]
  Ga0080574_TMP2460 [APZ52794.1]
  Ga0080574_TMP2650 [APZ52984.1]
  Ga0080574_TMP4819 [APZ55153.1]
  Ga0080574_TMP2539 [APZ52873.1]
  Ga0080574_TMP2552 [APZ52886.1]
  Ga0080574_TMP2367 [APZ52701.1]
GT5
  Ga0080574_TMP4454 [APZ54788.1]
GT14
  Ga0080574_TMP2458 [APZ52792.1]
  Ga0080574_TMP2050 [APZ52384.1]
GT19
  Ga0080574_TMP4315 [APZ54649.1]
GT20
  Ga0080574_TMP4347 [APZ54681.1]
GT21
  Ga0080574_TMP1690 [APZ52024.1]
GT26
  Ga0080574_TMP1845 [APZ52179.1]
  Ga0080574_TMP2163 [APZ52497.1]
GT28
  Ga0080574_TMP1185 [APZ51519.1]
GT30
  Ga0080574_TMP1198 [APZ51532.1]
  Ga0080574_TMP4769 [APZ55103.1]
GT35
  Ga0080574_TMP4451 [APZ54785.1]
GT51
  Ga0080574_TMP2893 [APZ53227.1]
  Ga0080574_TMP4611 [APZ54945.1]
  Ga0080574_TMP2901 [APZ53235.1]
  Ga0080574_TMP2861 [APZ53195.1]
GT81
  Ga0080574_TMP4409 [APZ54743.1]
GT107+GT107
  Ga0080574_TMP1420 [APZ51754.1]
GT119
  Ga0080574_TMP3185 [APZ53519.1]
  Ga0080574_TMP1186 [APZ51520.1]
GTnc
  Ga0080574_TMP2459 [APZ52793.1]
  Ga0080574_TMP3131 [APZ53465.1]
  Ga0080574_TMP2544 (fragment) [APZ52878.1]
  Ga0080574_TMP4158 [APZ54492.1]
  Ga0080574_TMP4160 [APZ54494.1]
CE4
  Ga0080574_TMP2697 [APZ53031.1]
CE9
  Ga0080574_TMP3539 [APZ53873.1]
CE11
  Ga0080574_TMP1176 (fragment) [APZ51510.1]
CBM48+GH13
  Ga0080574_TMP4455 [APZ54789.1]
  Ga0080574_TMP4452 [APZ54786.1]
CBM50
  Ga0080574_TMP3597 [APZ53931.1]
  Ga0080574_TMP2040 [APZ52374.1]
  Ga0080574_TMP2640 [APZ52974.1]
CBM50+CBM50
  Ga0080574_TMP4202 [APZ54536.1]